LPS lipid A biosynthesis in Cohaesibacter celericrescens

Class: Bacterial outer membrane biogenesis. Proteins placed by automatic annotation (unreviewed entries).

Member: glucosamine-1-phosphate N-acetyltransferase (EC 2.3.1.157); UDP-N-acetylglucosamine diphosphorylase (EC 2.7.7.23). Genes: glmU (C0081_10090, A0A2N5XT41)
  alpha-D-glucosamine 1-phosphate + acetyl-CoA = N-acetyl-alpha-D-glucosamine 1-phosphate + CoA + H(+) [RHEA:13725]
  N-acetyl-alpha-D-glucosamine 1-phosphate + UTP + H(+) = UDP-N-acetyl-alpha-D-glucosamine + diphosphate [RHEA:13509]
Member: UDP-3-O-(3-hydroxymyristoyl)glucosamine N-acyltransferase (EC 2.3.1.191). Genes: lpxD (C0081_09290, A0A2N5XSR1)
  a UDP-3-O-[(3R)-3-hydroxyacyl]-alpha-D-glucosamine + a (3R)-hydroxyacyl-[ACP] = a UDP-2-N,3-O-bis[(3R)-3-hydroxyacyl]-alpha-D-glucosamine + holo-[ACP] + H(+) [RHEA:53836]
